One subsystem of Path2Models BMID000000141085, a genome-scale metabolic model of Emericella nidulans (strain FGSC A4 / ATCC 38163 / CBS 112.46 / NRRL 194 / M139): 30 reactions and 51 genes.
The model assigns no subsystems; reactions are grouped by the KEGG pathway of their KEGG reaction, so a group may be only a fragment of its pathway. Arrows are two-way because the pipeline did not curate directions.

1. alpha-D-Glucose 6-phosphate ketol-isomerase, EC 5.3.1.9
   beta-D-fructofuranose 6-phosphate(2-) <=> alpha-D-glucose 6-phosphate(2-)  (intracellular)
   Genes: AN6037_2

2. alpha-D-Glucose 1-phosphate 1,6-phosphomutase, EC 5.4.2.10, 5.4.2.2, 5.4.2.5, 5.4.2.6, 5.4.2.8
   alpha-D-glucose 6-phosphate(2-) <=> alpha-D-glucose 1-phosphate(2-)  (intracellular)
   Genes: AN2867_2 or AN4591_2

3. UTP:alpha-D-glucose-1-phosphate uridylyltransferase, EC 2.7.7.9
   H(+) + diphosphate(3-) + UDP-D-glucose(2-) <=> H(+) + UTP (3-) + alpha-D-glucose 1-phosphate(2-)  (intracellular)
   Genes: AN9148_2

4. 1,4-alpha-D-Glucan:orthophosphate alpha-D-glucosyltransferase, EC 2.4.1.1
   linear maltodextrin + alpha-D-glucose 1-phosphate(2-) <=> starch + phosphate  (intracellular)
   Genes: AN1015_2

5. Dextrin 6-alpha-D-glucanohydrolase, EC 3.2.1.33
   linear maltodextrin + alpha-D-glucose <=> starch + H2O  (intracellular)
   Genes: AN0352_2

6. 1,4-alpha-D-Glucan:1,4-alpha-D-glucan 6-alpha-D-(1,4-alpha-D-glucano)-transferase, EC 2.4.1.18
   linear maltodextrin <=> starch  (intracellular)
   Genes: AN2314_2

7. 1,4-alpha-D-Glucan glucanohydrolase, EC 3.2.1.1
   starch <=> starch + H2O  (intracellular)
   Genes: AN2018_2 or AN3309_2 or AN3402_2

8. 1,4-alpha-D-Glucan glucohydrolase, EC 3.2.1.10, 3.2.1.3
   starch + H2O <=> starch + alpha-D-glucose  (intracellular)
   Genes: AN7402_2 or AN8904_2

9. ATP:alpha-D-glucose 6-phosphotransferase, EC 2.7.1.1, 2.7.1.2
   H(+) + alpha-D-glucose 6-phosphate(2-) + ADP <=> ATP + alpha-D-glucose  (intracellular)
   Genes: AN4255_2 or AN7459_2 or AN8689_2

10. sucrose alpha-glucohydrolase, EC 3.2.1.20, 3.2.1.21, 3.2.1.22, 3.2.1.26, 3.2.1.48
   sucrose + H2O <=> beta-D-fructofuranose + alpha-D-glucose  (intracellular)
   Genes: AN0941_2 or AN2017_2 or AN3516_2 or AN7345_2 or AN8953_2 or AN3837_2

11. D-Glucoside glucohydrolase, EC 3.2.1.21
   H2O + D-glucoside <=> a primary alcohol + alpha-D-glucose  (intracellular)
   Genes: AN0712_2 or AN0812_2 or AN2217_2 or AN2227_2 or AN2828_2 or AN5976_2 or AN6652_2 or AN7396_2

12. beta-D-glucuronoside glucuronosohydrolase, EC 3.2.1.31
   acceptor beta-D-glucuronoside + H2O <=> D-glucopyranuronate + a primary alcohol  (intracellular)
   Genes: AN5361_2

13. maltose glucohydrolase, EC 3.2.1.20
   maltose + H2O <=> 2 alpha-D-glucose  (intracellular)
   Genes: AN0941_2 or AN2017_2 or AN3516_2 or AN7345_2 or AN8953_2 or AN0352_2

14. 1,4-alpha-D-Glucan glucohydrolase, EC 3.2.1.58
   H2O + 1,3-beta-D-Glucan <=> 1,3-beta-D-Glucan + alpha-D-glucose  (intracellular)
   Genes: AN1155_2 or AN4052_2 or AN7533_2

15. UDP-glucose:glycogen 4-alpha-D-glucosyltransferase, EC 2.4.1.34
   UDP + 1,3-beta-D-Glucan <=> 1,3-beta-D-Glucan + UDP-D-glucose(2-)  (intracellular)
   Genes: AN3729_2

16. UDP-glucose:NAD+ 6-oxidoreductase, EC 1.1.1.22
   H2O + UDP-D-glucose(2-) + 2 NAD(+) <=> 3 H(+) + 2 NADH(2-) + UDP-alpha-D-glucuronate(3-)  (intracellular)
   Genes: AN9172_2

17. UDPglucose:D-glucose-6-phosphate 1-alpha-D-glucosyltransferase, EC 2.4.1.15
   H(+) + UDP + alpha,alpha-trehalose 6-phosphate(2-) <=> alpha-D-glucose 6-phosphate(2-) + UDP-D-glucose(2-)  (intracellular)
   Genes: AN4262_2 or AN5523_2 or AN8639_2

18. Sucrose 6-phosphate fructohydrolase, EC 3.2.1.26, 3.2.1.-
   H2O + Sucrose 6-phosphate <=> beta-D-fructofuranose + alpha-D-glucose 6-phosphate(2-)  (intracellular)
   Genes: AN3837_2

19. alpha-D-Glucose 6-phosphate phosphohydrolase, EC 3.1.3.9
   H2O + alpha-D-glucose 6-phosphate(2-) <=> phosphate + alpha-D-glucose  (intracellular)
   Genes: AN4255_2 or AN7459_2 or AN8689_2

20. ATP:D-fructose 6-phosphotransferase, EC 2.7.1.1, 2.7.1.4
   H(+) + ADP + beta-D-fructofuranose 6-phosphate(2-) <=> beta-D-fructofuranose + ATP  (intracellular)
   Genes: AN4255_2 or AN7459_2 or AN8689_2

21. UDP-glucose:glycogen 4-alpha-D-glucosyltransferase, EC 2.4.1.11
   UDP + linear maltodextrin <=> UDP-D-glucose(2-) + linear maltodextrin  (intracellular)
   Genes: AN8010_2

22. 1,4-alpha-D-Glucan:1,4-alpha-D-glucan 4-alpha-D-glycosyltransferase, EC 2.4.1.25
   maltose <=> D-glucopyranose + linear maltodextrin  (intracellular)
   Genes: AN0352_2 or AN0941_2 or AN2017_2 or AN3516_2 or AN7345_2 or AN8953_2

23. alpha,alpha-trehalose glucohydrolase, EC 3.2.1.28
   alpha,alpha-trehalose + H2O <=> 2 D-glucopyranose  (intracellular)
   Genes: AN5635_2

24. Pectin pectylhydrolase, EC 3.1.1.11
   H2O + a pectin <=> methanol + Pectate  (intracellular)
   Genes: AN3390_2

25. Poly(1,4-alpha-D-galacturonate) galacturonohydrolase, EC 3.2.1.15, 3.2.1.67
   H2O + Pectate <=> alpha-D-galacturonate + Pectate  (intracellular)
   Genes: AN4372_2 or AN6656_2 or AN8327_2 or AN8891_2

26. Trehalose-6-phosphate phosphohydrolase, EC 3.1.3.12
   H2O + alpha,alpha-trehalose 6-phosphate(2-) <=> alpha,alpha-trehalose + phosphate  (intracellular)
   Genes: AN4262_2

27. 1,4-beta-D-Glucan glucohydrolase, EC 3.2.1.21
   H2O + Cellulose <=> beta-D-glucose + Cellulose  (intracellular)
   Genes: AN0712_2 or AN0812_2 or AN2217_2 or AN2227_2 or AN2828_2 or AN5976_2 or AN6652_2 or AN7396_2

28. cellobiose glucohydrolase, EC 3.2.1.21
   H2O + cellobiose <=> 2 beta-D-glucose  (intracellular)
   Genes: AN0712_2 or AN0812_2 or AN2217_2 or AN2227_2 or AN2828_2 or AN5976_2 or AN6652_2 or AN7396_2

29. 1,4-(1,3;1,4)-beta-D-Glucan 4-glucanohydrolase, EC 3.2.1.4, 3.2.1.91
   H2O + Cellulose <=> cellobiose + Cellulose  (intracellular)
   Genes: AN1285_2 or AN5214_2 or AN8068_2

30. D-xylose xylohydrolase, EC 3.2.1.37
   H2O + 1,4-beta-D-Xylan <=> D-xylose + 1,4-beta-D-Xylan  (intracellular)
   Genes: AN2359_2 or AN7864_2 or AN8401_2

Genes: AN6037_2, AN2867_2, AN4591_2, AN4255_2, AN7459_2, AN8689_2, AN4372_2, AN6656_2, AN8327_2, AN8891_2, AN5361_2, AN9148_2, AN9172_2, AN3390_2, AN0712_2, AN0812_2, AN2217_2, AN2227_2, AN2828_2, AN5976_2, AN6652_2, AN7396_2, AN2359_2, AN7864_2, AN8401_2, AN3837_2, AN0941_2, AN2017_2, AN3516_2, AN7345_2, AN8953_2, AN1285_2, AN5214_2, AN8068_2, AN3729_2, AN4262_2, AN5523_2, AN8639_2, AN8010_2, AN0352_2, AN2314_2, AN5635_2, AN2018_2, AN3309_2, AN3402_2, AN7402_2, AN8904_2, AN1015_2, AN1155_2, AN4052_2, AN7533_2

Subsystem: Starch and sucrose metabolism